DNA damage response > mismatch repair (MMR) > MLH1-PMS1 heterodimer > component MLH1
Setaria viridis, MapMan bin assignment (PLAZA 5.0)

Identifier: 14.7.2.1
Parent bin: DNA damage response > mismatch repair (MMR) > MLH1-PMS1 heterodimer

Genes assigned to this bin (1):
- LOC117856954 (DNA mismatch repair protein MLH1)
